Cytoskeleton organisation > plastid movement > actin filament-bundling factor (THRUMIN)
Vaccinium macrocarpon, MapMan bin assignment (PLAZA 5.0)

Identifier: 20.5.3
Parent bin: Cytoskeleton organisation > plastid movement

Genes assigned to this bin (1):
- vmacro11543
